Pentose phosphate pathway in Pseudomassariella vexata

Class: Carbohydrate degradation. Proteins placed by automatic annotation (unreviewed entries).

Sub-pathway: D-ribose 5-phosphate from D-ribulose 5-phosphate (non-oxidative stage)
Step 1 of 1: ribose-5-phosphate isomerase (EC 5.3.1.6). Genes: BCR38DRAFT_460358 (A0A1Y2DK90)
  aldehydo-D-ribose 5-phosphate = D-ribulose 5-phosphate [RHEA:14657]

Sub-pathway: D-glyceraldehyde 3-phosphate and beta-D-fructose 6-phosphate from D-ribose 5-phosphate and D-xylulose 5-phosphate (non-oxidative stage)
Step 2 of 3: transaldolase (EC 2.2.1.2). Genes: BCR38DRAFT_427907 (A0A1Y2E8C8), BCR38DRAFT_455141 (A0A1Y2EFJ5)
  D-sedoheptulose 7-phosphate + D-glyceraldehyde 3-phosphate = D-erythrose 4-phosphate + beta-D-fructose 6-phosphate [RHEA:17053]

Sub-pathway: D-ribulose 5-phosphate from D-glucose 6-phosphate (oxidative stage)
Step 1 of 3: glucose-6-phosphate dehydrogenase (NADP(+)) (EC 1.1.1.49); glucose-6-phosphate dehydrogenase [NAD(P)(+)] (EC 1.1.1.363). Genes: BCR38DRAFT_338754 (A0A1Y2E3R6)
  D-glucose 6-phosphate + NADP(+) = 6-phospho-D-glucono-1,5-lactone + NADPH + H(+) [RHEA:15841]
Step 2 of 3: 6-phosphogluconolactonase (EC 3.1.1.31). Genes: BCR38DRAFT_458563 (A0A1Y2DWE0)
  6-phospho-D-glucono-1,5-lactone + H2O = 6-phospho-D-gluconate + H(+) [RHEA:12556]
Step 3 of 3: phosphogluconate dehydrogenase (NADP(+)-dependent, decarboxylating) (EC 1.1.1.44). Genes: BCR38DRAFT_177041 (A0A1Y2E421), BCR38DRAFT_23312 (A0A1Y2EK42)
  6-phospho-D-gluconate + NADP(+) = D-ribulose 5-phosphate + CO2 + NADPH [RHEA:10116]

Sub-pathway: D-xylulose 5-phosphate from D-ribulose 5-phosphate (non-oxidative stage)
Step 1 of 1: ribulose-phosphate 3-epimerase (EC 5.1.3.1). Genes: BCR38DRAFT_428517 (A0A1Y2E2S1)
  D-ribulose 5-phosphate = D-xylulose 5-phosphate [RHEA:13677]
